Pathway: Fatty acid biosynthesis - Cytobacillus solani
KEGG pathway csoa00061
Organism: Cytobacillus solani (Prokaryotes > Bacteria > Bacilli > Cytobacillus)
The steps and any description are KEGG's general ones. This genome's genes are matched to them by orthology.
Only part of this genome's gene assignments is listed here.
Class: Metabolism > Lipid metabolism

[Fatty acid biosynthesis, elongation (module M00083, complete in this genome)]
Step 1: Acetyl-[acyl-carrier protein] + Malonyl-[acyl-carrier protein] => Acetoacetyl-[acp]. Acetyl-[acyl-carrier protein] + Malonyl-[acyl-carrier protein] <=> Acetoacetyl-[acp] + CO2 + Acyl-carrier protein (R04355, EC 2.3.1.179). Catalysed by 3-oxoacyl-[acyl-carrier-protein] synthase II: fabF (LIS82_06140), fabF (LIS82_09330).
Step 2: Acetoacetyl-[acp] <=> (3R)-3-Hydroxybutanoyl-[acyl-carrier protein]. (3R)-3-Hydroxybutanoyl-[acyl-carrier protein] + NADP+ <=> Acetoacetyl-[acp] + NADPH + H+ (R04533, EC 1.1.1.100). Catalysed by 3-oxoacyl-[acyl-carrier protein] reductase: fabG (LIS82_11075), LIS82_11590, LIS82_14895, LIS82_15605, LIS82_17240.
Step 3: (3R)-3-Hydroxybutanoyl-[acyl-carrier protein] <=> But-2-enoyl-[acyl-carrier protein]. (3R)-3-Hydroxybutanoyl-[acyl-carrier protein] <=> But-2-enoyl-[acyl-carrier protein] + H2O (R04428, EC 4.2.1.59). Catalysed by 3-hydroxyacyl-[acyl-carrier-protein] dehydratase: fabZ (LIS82_25085).
Step 4: But-2-enoyl-[acyl-carrier protein] <=> Butyryl-[acp]. Butyryl-[acp] + NAD+ <=> But-2-enoyl-[acyl-carrier protein] + NADH + H+ (R04429, EC 1.3.1.9). Catalysed by enoyl-[acyl-carrier protein] reductase I: fabI (LIS82_09490); enoyl-[acyl-carrier protein] reductase II: LIS82_12700. Alternatively: Butyryl-[acp] + NADP+ <=> But-2-enoyl-[acyl-carrier protein] + NADPH + H+ (R04430, EC 1.3.1.10, 1.3.1.104). Catalysed by enoyl-[acyl-carrier protein] reductase I: fabI; enoyl-[acyl-carrier protein] reductase III: fabL (LIS82_05480).
Step 5: Butyryl-[acp] + Malonyl-[acyl-carrier protein] => 3-Oxohexanoyl-[acp]. Butyryl-[acp] + Malonyl-[acyl-carrier protein] <=> 3-Oxohexanoyl-[acp] + CO2 + Acyl-carrier protein (R04952, EC 2.3.1.179). Catalysed by 3-oxoacyl-[acyl-carrier-protein] synthase II: fabF.
Step 6: 3-Oxohexanoyl-[acp] <=> (3R)-3-Hydroxyhexanoyl-[acyl-carrier protein]. (3R)-3-Hydroxyhexanoyl-[acyl-carrier protein] + NADP+ <=> 3-Oxohexanoyl-[acp] + NADPH + H+ (R04953, EC 1.1.1.100). Catalysed by 3-oxoacyl-[acyl-carrier protein] reductase: fabG, LIS82_11590, LIS82_14895, LIS82_15605, LIS82_17240.
Step 7: (3R)-3-Hydroxyhexanoyl-[acyl-carrier protein] <=> trans-Hex-2-enoyl-[acp]. (3R)-3-Hydroxyhexanoyl-[acyl-carrier protein] <=> trans-Hex-2-enoyl-[acp] + H2O (R04954, EC 4.2.1.59). Catalysed by 3-hydroxyacyl-[acyl-carrier-protein] dehydratase: fabZ.
Step 8: trans-Hex-2-enoyl-[acp] <=> Hexanoyl-[acp]. Hexanoyl-[acp] + NAD+ <=> trans-Hex-2-enoyl-[acp] + NADH + H+ (R04955, EC 1.3.1.9). Catalysed by enoyl-[acyl-carrier protein] reductase I: fabI; enoyl-[acyl-carrier protein] reductase II: LIS82_12700. Alternatively: Hexanoyl-[acp] + NADP+ <=> trans-Hex-2-enoyl-[acp] + NADPH + H+ (R04956, EC 1.3.1.10, 1.3.1.104). Catalysed by enoyl-[acyl-carrier protein] reductase I: fabI; enoyl-[acyl-carrier protein] reductase III: fabL.
Step 9: Hexanoyl-[acp] + Malonyl-[acyl-carrier protein] => 3-Oxooctanoyl-[acp]. Hexanoyl-[acp] + Malonyl-[acyl-carrier protein] <=> 3-Oxooctanoyl-[acp] + CO2 + Acyl-carrier protein (R04957, EC 2.3.1.179). Catalysed by 3-oxoacyl-[acyl-carrier-protein] synthase II: fabF.
Step 10: 3-Oxooctanoyl-[acp] <=> (3R)-3-Hydroxyoctanoyl-[acyl-carrier protein]. (3R)-3-Hydroxyoctanoyl-[acyl-carrier protein] + NADP+ <=> 3-Oxooctanoyl-[acp] + NADPH + H+ (R04536, EC 1.1.1.100). Catalysed by 3-oxoacyl-[acyl-carrier protein] reductase: fabG, LIS82_11590, LIS82_14895, LIS82_15605, LIS82_17240.
Step 11: (3R)-3-Hydroxyoctanoyl-[acyl-carrier protein] <=> trans-Oct-2-enoyl-[acp]. (3R)-3-Hydroxyoctanoyl-[acyl-carrier protein] <=> trans-Oct-2-enoyl-[acp] + H2O (R04537, EC 4.2.1.59). Catalysed by 3-hydroxyacyl-[acyl-carrier-protein] dehydratase: fabZ.
Step 12: trans-Oct-2-enoyl-[acp] <=> Octanoyl-[acp]. Octanoyl-[acp] + NAD+ <=> trans-Oct-2-enoyl-[acp] + NADH + H+ (R04958, EC 1.3.1.9). Catalysed by enoyl-[acyl-carrier protein] reductase I: fabI; enoyl-[acyl-carrier protein] reductase II: LIS82_12700. Alternatively: Octanoyl-[acp] + NADP+ <=> trans-Oct-2-enoyl-[acp] + NADPH + H+ (R04959, EC 1.3.1.10, 1.3.1.104). Catalysed by enoyl-[acyl-carrier protein] reductase I: fabI; enoyl-[acyl-carrier protein] reductase III: fabL.
Step 13: Octanoyl-[acp] + Malonyl-[acyl-carrier protein] => 3-Oxodecanoyl-[acp]. Octanoyl-[acp] + Malonyl-[acyl-carrier protein] <=> 3-Oxodecanoyl-[acp] + CO2 + Acyl-carrier protein (R04960, EC 2.3.1.179). Catalysed by 3-oxoacyl-[acyl-carrier-protein] synthase II: fabF.
Step 14: 3-Oxodecanoyl-[acp] <=> (3R)-3-Hydroxydecanoyl-[acyl-carrier protein]. (3R)-3-Hydroxydecanoyl-[acyl-carrier protein] + NADP+ <=> 3-Oxodecanoyl-[acp] + NADPH (R04534, EC 1.1.1.100). Catalysed by 3-oxoacyl-[acyl-carrier protein] reductase: fabG, LIS82_11590, LIS82_14895, LIS82_15605, LIS82_17240.
Step 15: (3R)-3-Hydroxydecanoyl-[acyl-carrier protein] <=> trans-Dec-2-enoyl-[acp]. (3R)-3-Hydroxydecanoyl-[acyl-carrier protein] <=> trans-Dec-2-enoyl-[acp] + H2O (R04535, EC 4.2.1.59). Catalysed by 3-hydroxyacyl-[acyl-carrier-protein] dehydratase: fabZ.
Step 16: trans-Dec-2-enoyl-[acp] <=> Decanoyl-[acp]. Decanoyl-[acp] + NAD+ <=> trans-Dec-2-enoyl-[acp] + NADH + H+ (R04961, EC 1.3.1.9). Catalysed by enoyl-[acyl-carrier protein] reductase I: fabI; enoyl-[acyl-carrier protein] reductase II: LIS82_12700. Alternatively: Decanoyl-[acp] + NADP+ <=> trans-Dec-2-enoyl-[acp] + NADPH + H+ (R04962, EC 1.3.1.10, 1.3.1.104). Catalysed by enoyl-[acyl-carrier protein] reductase I: fabI; enoyl-[acyl-carrier protein] reductase III: fabL.
Step 17: Decanoyl-[acp] + Malonyl-[acyl-carrier protein] => 3-Oxododecanoyl-[acp]. Decanoyl-[acp] + Malonyl-[acyl-carrier protein] <=> 3-Oxododecanoyl-[acp] + CO2 + Acyl-carrier protein (R04963, EC 2.3.1.179). Catalysed by 3-oxoacyl-[acyl-carrier-protein] synthase II: fabF.
Step 18: 3-Oxododecanoyl-[acp] <=> (3R)-3-Hydroxydodecanoyl-[acyl-carrier protein]. (3R)-3-Hydroxydodecanoyl-[acyl-carrier protein] + NADP+ <=> 3-Oxododecanoyl-[acp] + NADPH + H+ (R04964, EC 1.1.1.100). Catalysed by 3-oxoacyl-[acyl-carrier protein] reductase: fabG, LIS82_11590, LIS82_14895, LIS82_15605, LIS82_17240.
Step 19: (3R)-3-Hydroxydodecanoyl-[acyl-carrier protein] <=> trans-Dodec-2-enoyl-[acp]. (3R)-3-Hydroxydodecanoyl-[acyl-carrier protein] <=> trans-Dodec-2-enoyl-[acp] + H2O (R04965, EC 4.2.1.59). Catalysed by 3-hydroxyacyl-[acyl-carrier-protein] dehydratase: fabZ.
Step 20: trans-Dodec-2-enoyl-[acp] <=> Dodecanoyl-[acyl-carrier protein]. Dodecanoyl-[acyl-carrier protein] + NAD+ <=> trans-Dodec-2-enoyl-[acp] + NADH + H+ (R04724, EC 1.3.1.9). Catalysed by enoyl-[acyl-carrier protein] reductase I: fabI; enoyl-[acyl-carrier protein] reductase II: LIS82_12700. Alternatively: Dodecanoyl-[acyl-carrier protein] + NADP+ <=> trans-Dodec-2-enoyl-[acp] + NADPH + H+ (R04725, EC 1.3.1.10, 1.3.1.104). Catalysed by enoyl-[acyl-carrier protein] reductase I: fabI; enoyl-[acyl-carrier protein] reductase III: fabL.
Step 21: Dodecanoyl-[acyl-carrier protein] + Malonyl-[acyl-carrier protein] => 3-Oxotetradecanoyl-[acp]. Dodecanoyl-[acyl-carrier protein] + Malonyl-[acyl-carrier protein] <=> 3-Oxotetradecanoyl-[acp] + CO2 + Acyl-carrier protein (R04726, EC 2.3.1.179). Catalysed by 3-oxoacyl-[acyl-carrier-protein] synthase II: fabF.
Step 22: 3-Oxotetradecanoyl-[acp] <=> (3R)-3-Hydroxytetradecanoyl-[acyl-carrier protein]. (3R)-3-Hydroxytetradecanoyl-[acyl-carrier protein] + NADP+ <=> 3-Oxotetradecanoyl-[acp] + NADPH + H+ (R04566, EC 1.1.1.100). Catalysed by 3-oxoacyl-[acyl-carrier protein] reductase: fabG, LIS82_11590, LIS82_14895, LIS82_15605, LIS82_17240.
Step 23: (3R)-3-Hydroxytetradecanoyl-[acyl-carrier protein] <=> trans-Tetradec-2-enoyl-[acp]. (3R)-3-Hydroxytetradecanoyl-[acyl-carrier protein] <=> trans-Tetradec-2-enoyl-[acp] + H2O (R04568, EC 4.2.1.59). Catalysed by 3-hydroxyacyl-[acyl-carrier-protein] dehydratase: fabZ.
Step 24: trans-Tetradec-2-enoyl-[acp] <=> Tetradecanoyl-[acp]. Tetradecanoyl-[acp] + NAD+ <=> trans-Tetradec-2-enoyl-[acp] + NADH + H+ (R04966, EC 1.3.1.9). Catalysed by enoyl-[acyl-carrier protein] reductase I: fabI; enoyl-[acyl-carrier protein] reductase II: LIS82_12700. Alternatively: Tetradecanoyl-[acp] + NADP+ <=> trans-Tetradec-2-enoyl-[acp] + NADPH + H+ (R04967, EC 1.3.1.10, 1.3.1.104). Catalysed by enoyl-[acyl-carrier protein] reductase I: fabI; enoyl-[acyl-carrier protein] reductase III: fabL.
Step 25: Tetradecanoyl-[acp] + Malonyl-[acyl-carrier protein] => 3-Oxohexadecanoyl-[acp]. Tetradecanoyl-[acp] + Malonyl-[acyl-carrier protein] <=> 3-Oxohexadecanoyl-[acp] + CO2 + Acyl-carrier protein (R04968, EC 2.3.1.179). Catalysed by 3-oxoacyl-[acyl-carrier-protein] synthase II: fabF.
Step 26: 3-Oxohexadecanoyl-[acp] <=> (3R)-3-Hydroxypalmitoyl-[acyl-carrier protein]. (3R)-3-Hydroxypalmitoyl-[acyl-carrier protein] + NADP+ <=> 3-Oxohexadecanoyl-[acp] + NADPH + H+ (R04543, EC 1.1.1.100). Catalysed by 3-oxoacyl-[acyl-carrier protein] reductase: fabG, LIS82_11590, LIS82_14895, LIS82_15605, LIS82_17240.
Step 27: (3R)-3-Hydroxypalmitoyl-[acyl-carrier protein] <=> trans-Hexadec-2-enoyl-[acp]. (3R)-3-Hydroxypalmitoyl-[acyl-carrier protein] <=> trans-Hexadec-2-enoyl-[acp] + H2O (R04544, EC 4.2.1.59). Catalysed by 3-hydroxyacyl-[acyl-carrier-protein] dehydratase: fabZ.
Step 28: trans-Hexadec-2-enoyl-[acp] <=> Hexadecanoyl-[acp]. Hexadecanoyl-[acp] + NAD+ <=> trans-Hexadec-2-enoyl-[acp] + NADH + H+ (R04969, EC 1.3.1.9). Catalysed by enoyl-[acyl-carrier protein] reductase I: fabI; enoyl-[acyl-carrier protein] reductase II: LIS82_12700. Alternatively: Hexadecanoyl-[acp] + NADP+ <=> trans-Hexadec-2-enoyl-[acp] + NADPH + H+ (R04970, EC 1.3.1.10, 1.3.1.104). Catalysed by enoyl-[acyl-carrier protein] reductase I: fabI; enoyl-[acyl-carrier protein] reductase III: fabL.

[Fatty acid biosynthesis, initiation (module M00082, complete in this genome)]
Step 1: Acetyl-CoA <=> Malonyl-CoA. ATP + Acetyl-CoA + HCO3- <=> ADP + Orthophosphate + Malonyl-CoA (R00742, EC 6.4.1.2). Catalysed by acetyl-CoA carboxylase, biotin carboxylase subunit: LIS82_10705, accC (LIS82_19025); acetyl-CoA carboxylase carboxyl transferase subunit alpha: accA (LIS82_20875); acetyl-CoA carboxylase carboxyl transferase subunit beta: accD (LIS82_20880); acetyl-CoA carboxylase biotin carboxyl carrier protein: LIS82_10710.
Step 2: Malonyl-CoA => Malonyl-[acyl-carrier protein]. Malonyl-CoA + Acyl-carrier protein <=> CoA + Malonyl-[acyl-carrier protein] (R01626, EC 2.3.1.39). Catalysed by [acyl-carrier-protein] S-malonyltransferase: fabD (LIS82_11070).
Step 3: From the substrate of step 1: Acetyl-CoA => Acetyl-[acyl-carrier protein]. Reaction R01624.
Step 4: Acetyl-[acyl-carrier protein] + Malonyl-[acyl-carrier protein] => Acetoacetyl-[acp]. Reaction R04355 (fabF), as in step 1 of module M00083.
  Alternative to steps 3-4: Acetyl-CoA + Malonyl-[acyl-carrier protein] => Acetoacetyl-[acp]. Acetyl-CoA + Malonyl-[acyl-carrier protein] <=> Acetoacetyl-[acp] + CoA + CO2 (R10707, EC 2.3.1.180). Catalysed by 3-oxoacyl-[acyl-carrier-protein] synthase III: LIS82_02005, LIS82_06385, LIS82_09325, LIS82_14975.

[Further reactions]
  Hexadecanoic acid => Palmitoyl-CoA. ATP + Hexadecanoic acid + CoA <=> AMP + Palmitoyl-CoA + Diphosphate (R01280, EC 6.2.1.3). Catalysed by long-chain-fatty-acid---CoA ligase: LIS82_08630, LIS82_16180, LIS82_20570.
  Acyl-[acyl-carrier protein] + Malonyl-[acyl-carrier protein] => 3-Oxoacyl-[acyl-carrier protein]. Acyl-[acyl-carrier protein] + Malonyl-[acyl-carrier protein] <=> 3-Oxoacyl-[acyl-carrier protein] + CO2 + Acyl-carrier protein (R02768, EC 2.3.1.179). Catalysed by 3-oxoacyl-[acyl-carrier-protein] synthase II: fabF.
  3-Oxoacyl-[acyl-carrier protein] <=> (3R)-3-Hydroxyacyl-[acyl-carrier protein]. (3R)-3-Hydroxyacyl-[acyl-carrier protein] + NADP+ <=> 3-Oxoacyl-[acyl-carrier protein] + NADPH + H+ (R02767, EC 1.1.1.100). Catalysed by 3-oxoacyl-[acyl-carrier protein] reductase: fabG, LIS82_11590, LIS82_14895, LIS82_15605, LIS82_17240.
  (3R)-3-Hydroxyacyl-[acyl-carrier protein] <=> trans-2,3-Dehydroacyl-[acyl-carrier protein]. (3R)-3-Hydroxyacyl-[acyl-carrier protein] <=> trans-2,3-Dehydroacyl-[acyl-carrier protein] + H2O (R10208, EC 4.2.1.59). Catalysed by 3-hydroxyacyl-[acyl-carrier-protein] dehydratase: fabZ.
  trans-2,3-Dehydroacyl-[acyl-carrier protein] <=> Acyl-[acyl-carrier protein]. Acyl-[acyl-carrier protein] + NAD+ <=> trans-2,3-Dehydroacyl-[acyl-carrier protein] + NADH + H+ (R01403, EC 1.3.1.9). Catalysed by enoyl-[acyl-carrier protein] reductase I: fabI; enoyl-[acyl-carrier protein] reductase II: LIS82_12700.
  trans-2,3-Dehydroacyl-[acyl-carrier protein] <=> Acyl-[acyl-carrier protein]. Acyl-[acyl-carrier protein] + NADP+ <=> trans-2,3-Dehydroacyl-[acyl-carrier protein] + NADPH + H+ (R01404, EC 1.3.1.10, 1.3.1.104). Catalysed by enoyl-[acyl-carrier protein] reductase I: fabI; enoyl-[acyl-carrier protein] reductase III: fabL.
  Hexadecanoyl-[acp] + Malonyl-[acyl-carrier protein] => 3-Oxostearoyl-[acp]. Hexadecanoyl-[acp] + Malonyl-[acyl-carrier protein] <=> 3-Oxostearoyl-[acp] + Acyl-carrier protein + CO2 (R07762, EC 2.3.1.179). Catalysed by 3-oxoacyl-[acyl-carrier-protein] synthase II: fabF.
  3-Oxostearoyl-[acp] <=> (3R)-3-Hydroxyoctadecanoyl-[acyl-carrier protein]. 3-Oxostearoyl-[acp] + NADPH + H+ <=> (3R)-3-Hydroxyoctadecanoyl-[acyl-carrier protein] + NADP+ (R07763, EC 1.1.1.100). Catalysed by 3-oxoacyl-[acyl-carrier protein] reductase: fabG, LIS82_11590, LIS82_14895, LIS82_15605, LIS82_17240.
  (3R)-3-Hydroxyoctadecanoyl-[acyl-carrier protein] <=> (2E)-Octadecenoyl-[acp]. (3R)-3-Hydroxyoctadecanoyl-[acyl-carrier protein] <=> (2E)-Octadecenoyl-[acp] + H2O (R07764, EC 2.3.1.-, 4.2.1.-). Catalysed by 3-hydroxyacyl-[acyl-carrier-protein] dehydratase: fabZ.
  (2E)-Octadecenoyl-[acp] <=> Octadecanoyl-[acyl-carrier protein]. (2E)-Octadecenoyl-[acp] + NADH + H+ <=> Octadecanoyl-[acyl-carrier protein] + NAD+ (R07765, EC 1.3.1.9). Catalysed by enoyl-[acyl-carrier protein] reductase I: fabI; enoyl-[acyl-carrier protein] reductase II: LIS82_12700.
  Long-chain fatty acid => Long-chain acyl-CoA. ATP + Long-chain fatty acid + CoA <=> AMP + Diphosphate + Long-chain acyl-CoA (R00390, EC 6.2.1.3). Catalysed by long-chain-fatty-acid---CoA ligase: LIS82_08630, LIS82_16180, LIS82_20570.

[Modules complete in this genome]
  beta-Oxidation, acyl-CoA synthesis (M00086)
  Fatty acid biosynthesis, initiation (M00082)
  Fatty acid biosynthesis, elongation (M00083)
